MTOR signalling

Organism: Danio rerio
Source: Reactome R-DRE-165159

Inferred computationally, by protein orthology, from the curated human pathway; names of forms and residue numbers follow that pathway's proteins.

Parent pathway: Signaling Pathways
Contains the pathways:
- mTORC1-mediated signalling
- Energy dependent regulation of mTOR by LKB1-AMPK

PMID: 21157483, 35316619, 22500797, 31010692

Steps in order:

1. Formation of Ragulator complex
Reaction: lamtor4 + lamtor2 + lamtor1 + lamtor3 + lamtor5 => Ragulator
Location: lysosomal membrane
Where:
  Ragulator = complex of lamtor4, lamtor2, lamtor1, lamtor3, lamtor5
PMID: 12479806, 17195838, 22980980, 20381137, 19177150
Leads to: step 3

2. Rag dimer formation
Reaction: RRAGA, RRAGB:GTP + RRAGC,RRAGD:GDP => RagA,B:GTP:RagC,D:GDP
Location: cytosol
Where:
  RRAGA, RRAGB:GTP = any of RRAGA:GTP, RRAGB:GTP
  RRAGA:GTP = complex of GTP, RRAGA
  RRAGB:GTP = complex of GTP, rraga
  RRAGC,RRAGD:GDP = any of RRAGC:GDP, RRAGD:GDP
  RRAGC:GDP = complex of GDP, rragca
  RRAGD:GDP = complex of RRAGD, GDP
  RagA,B:GTP:RagC,D:GDP = complex of RRAGA, RRAGB:GTP, RRAGC,RRAGD:GDP
PMID: 23361334, 24385483, 9394008, 11073942, 19203585, 7499430, 18497260
Leads to: step 3

3. Ragulator binds Rag dimers
Reaction: Ragulator [lysosomal membrane] + RagA,B:GTP:RagC,D:GDP [cytosol] => Ragulator:RagA,B:GTP:RagC,D:GDP [lysosomal membrane]
Where:
  Ragulator:RagA,B:GTP:RagC,D:GDP = complex of Ragulator, RagA,B:GTP:RagC,D:GDP
PMID: 20381137
Leads to: step 4

4. SLC38A9 binds Ragulator:Rag dimers
Reaction: Ragulator:RagA,B:GTP:RagC,D:GDP + slc38a9 => Ragulator:RagA,B:GTP:RagC,D:GDP:SLC38A9
Location: lysosomal membrane
Where:
  Ragulator:RagA,B:GTP:RagC,D:GDP:SLC38A9 = complex of Ragulator:RagA,B:GTP:RagC,D:GDP, slc38a9
PMID: 25963655, 25561175, 25567906
Leads to: step 6, step 5

5. Ragulator:Rag dimers:SLC38A9 bind mTORC1
Reaction: mTORC1 [cytosol] + Ragulator:RagA,B:GTP:RagC,D:GDP:SLC38A9 [lysosomal membrane] => mTORC1:Ragulator:RagA,B:GTP:RagC,D:GDP:SLC38A9 [lysosomal membrane]
Where:
  mTORC1 = complex of MTOR, MLST8, RPTOR
  mTORC1:Ragulator:RagA,B:GTP:RagC,D:GDP:SLC38A9 = complex of mTORC1, Ragulator:RagA,B:GTP:RagC,D:GDP:SLC38A9
PMID: 20381137
Leads to: step 8

6. SLC38A9 transports L-Arg from lysosomal lumen to cytosol
Reaction: L-Arg [lysosomal lumen] => L-Arg [cytosol]
Catalyst: Ragulator:RagA,B:GTP:RagC,D:GDP:SLC38A9 [lysosomal membrane], amino acid transmembrane transporter activity (active unit: slc38a9)
Where:
  L-Arg = L-argininium(1+)
PMID: 25963655, 25561175, 25567906

7. GTP loading by Rheb
Reaction: RHEB:GDP [lysosomal membrane] + GTP [cytosol] => GDP [cytosol] + RHEB:GTP [lysosomal membrane]
Where:
  RHEB:GDP = complex of GDP, RHEB
  RHEB:GTP = complex of GTP, RHEB
PMID: 21157483, 15755954
Follows, from another pathway: RHEB in mTORC1:RHEB:GTP hydrolyses GTP (in TP53 Regulates Metabolic Genes)
Leads to: step 8
Leads on, in another pathway, to: RHEB in mTORC1:RHEB:GTP hydrolyses GTP (in TP53 Regulates Metabolic Genes)

8. Formation of active mTORC1 complex
Reaction: RHEB:GTP + mTORC1:Ragulator:RagA,B:GTP:RagC,D:GDP:SLC38A9 => Active mTORC1 complex
Location: lysosomal membrane
Where:
  Active mTORC1 complex = complex of RHEB:GTP, mTORC1:Ragulator:RagA,B:GTP:RagC,D:GDP:SLC38A9
PMID: 15854902, 21138990, 19143636, 19239892, 17386266, 24385483, 12150926, 19812304, 19143637, 16226444, 15755954, 19272448, 16262791
Leads to: step 9, step 12
Leads on, in another pathway, to: Phosphorylation of 4E-BP1 by activated mTORC1 (in mTORC1-mediated signalling); Rheb in the MTORC1 complex hydrolyses GTP (in Macroautophagy); mTORC1 phosphorylation of RPS6KB1 (S6K) (in mTORC1-mediated signalling)

9. AKT1S1 (PRAS40) binds mTORC1
Reaction: AKT1S1 [cytosol] + Active mTORC1 complex [lysosomal membrane] => mTORC1:RHEB:GTP:AKT1S1 [lysosomal membrane]
Where:
  mTORC1:RHEB:GTP:AKT1S1 = complex of Active mTORC1 complex, AKT1S1
PMID: 17510057, 17517883, 17386266, 12524439, 17277771, 29236692
Leads to: step 10

10. Activated AKT phosphorylates AKT1S1 (PRAS40)
Reaction: mTORC1:RHEB:GTP:AKT1S1 [lysosomal membrane] + ATP [cytosol] => phospho-akt1s1 homologue E7EY34 {O-phospho-L-threonine at 246} [cytosol] + ADP [cytosol] + Active mTORC1 complex [lysosomal membrane]
Catalyst: Active AKT [cytosol], protein serine/threonine kinase activity (active unit: Active AKT) (EC 2.7.11.-)
Where:
  Active AKT = any of p-T308,S473-AKT1 (akt3b), p-T309,S474-AKT2 (akt2), p-T305,S472-AKT3 (akt3b)
  p-T308,S473-AKT1 (akt3b): with O-phospho-L-threonine at 308, O-phospho-L-serine at 473
  p-T309,S474-AKT2 (akt2): with O-phospho-L-threonine at 309, O-phospho-L-serine at 474
  p-T305,S472-AKT3 (akt3b): with O-phospho-L-threonine at 305, O-phospho-L-serine at 472
PMID: 34489430, 31692069, 27349859, 17386266, 17517883, 12524439, 17440074, 25961827, 17277771, 18372248
Leads to: step 12
Leads on, in another pathway, to: Phosphorylation of 4E-BP1 by activated mTORC1 (in mTORC1-mediated signalling); mTORC1 phosphorylation of RPS6KB1 (S6K) (in mTORC1-mediated signalling)

11. PGK1 phosphorylates AKT1S1
Reaction: AKT1S1 + ATP => phospho-akt1s1 homologue E7EY34 {O-phospho-L-threonine at 246} + ADP
Location: cytosol
Catalyst: PGK1 complex, protein serine/threonine kinase activity (active unit: PGK1) (EC 2.7.11.-)
Where:
  PGK1 complex = complex of PGK1, Mg2+
PMID: 35058442
Leads to: step 12

12. mTORC1 phosphorylates AKT1S1
Reaction: phospho-akt1s1 homologue E7EY34 {O-phospho-L-threonine at 246} + 2 ATP => phospho-akt1s1 homologue E7EY34 {O-phospho-L-serine at 183, O-phospho-L-threonine at 246, O-phospho-L-serine at 221} + 2 ADP
Location: cytosol
Catalyst: Active mTORC1 complex [lysosomal membrane], protein serine/threonine kinase activity (active unit: MTOR) (EC 2.7.11.-)
PMID: 17517883, 12524439, 12151408, 26876939, 24704832, 18372248, 23842089
Leads to: step 13

13. Phosphorylated AKT1S1 binds YWHAB
Reaction: phospho-akt1s1 homologue E7EY34 {O-phospho-L-serine at 183, O-phospho-L-threonine at 246, O-phospho-L-serine at 221} [cytosol] + Homologues of YWHAB [cytosol] => p-S183,S221,T246-AKT1S1:YWHAB [lysosomal membrane]
Where:
  Homologues of YWHAB = any of ywhaba, ywhabb
  p-S183,S221,T246-AKT1S1:YWHAB = complex of phospho-akt1s1 homologue E7EY34 {O-phospho-L-serine at 183, O-phospho-L-threonine at 246, O-phospho-L-serine at 221}, Homologues of YWHAB
PMID: 17517883, 12524439, 12151408

Participating genes (sub-pathways included) (35): E7EY34, akt2, akt3b, eef2k, eif4ba, eif4ea, eif4ebp1, fkbp1aa, fkbp1ab, fkbp1b, lamtor1, lamtor2, lamtor3, lamtor4, lamtor5, mlst8, mtor, pgk1, ppm1ab, prkaa1, prkaa2, prkab1a, prkag1, prkag2b, prkag3b, rheb, rps6, rps6kb1b, rptor, rraga, rragca, rragd, slc38a9, ywhaba, ywhabb